Glutathione metabolism in Puniceibacterium sediminis

Class: Sulfur metabolism. Proteins placed by automatic annotation (unreviewed entries).

Member: gamma-glutamyltransferase (EC 2.3.2.2); glutathione gamma-glutamate hydrolase (EC 3.4.19.13). Genes: SAMN06265370_12826 (A0A238ZB83)
  an N-terminal (5-L-glutamyl)-[peptide] + an alpha-amino acid = 5-L-glutamyl amino acid + an N-terminal L-alpha-aminoacyl-[peptide] [RHEA:23904]
  an S-substituted glutathione + H2O = an S-substituted L-cysteinylglycine + L-glutamate [RHEA:59468]
  glutathione + H2O = L-cysteinylglycine + L-glutamate [RHEA:28807]
Member: glutathione gamma-glutamate hydrolase (EC 3.4.19.13); gamma-glutamyltransferase (EC 2.3.2.2). Genes: SAMN06265370_11599 (A0A238YBB8), SAMN06265370_11696 (A0A238YFP9)
  an S-substituted glutathione + H2O = an S-substituted L-cysteinylglycine + L-glutamate [RHEA:59468]
  an N-terminal (5-L-glutamyl)-[peptide] + an alpha-amino acid = 5-L-glutamyl amino acid + an N-terminal L-alpha-aminoacyl-[peptide] [RHEA:23904]
  glutathione + H2O = L-cysteinylglycine + L-glutamate [RHEA:28807]
